Organism: Salimicrobium halophilum. Proteins placed by automatic annotation (unreviewed entries).

Sub-pathway: FAD from FMN
Step 1 of 1: FAD synthase (EC 2.7.7.2). Genes: SAMN04490247_0459 (A0A1G8Q8X8)
  FMN + ATP + H(+) = FAD + diphosphate [RHEA:17237]
Step 1 of 1: FAD synthase (EC 2.7.7.2); riboflavin kinase (EC 2.7.1.26). Genes: SAMN04490247_3286 (A0A1G8WQ71)
  FMN + ATP + H(+) = FAD + diphosphate [RHEA:17237]
  riboflavin + ATP = FMN + ADP + H(+) [RHEA:14357]

Pathway: FAD biosynthesis (cofactor biosynthesis) in Salimicrobium halophilum.
